A KEGG organism pathway
Organism: Juglans regia (English walnut) (Eukaryotes > Plants > Eudicots > Walnut family)
Derived from the reference map by orthology, which does not show that the pathway is active here.

Genes:
* 108983896: DNA polymerase I B, chloroplastic/mitochondrial-like [K02335; EC 2.7.7.7]
* 108993564: DNA polymerase I A, chloroplastic/mitochondrial-like isoform X1 [K02335; EC 2.7.7.7]
* 108981134: RING-box protein 1a [K03868; EC 2.3.2.32]
* 109009026: RING-box protein 1a-like [K03868; EC 2.3.2.32]
* 108982749: cullin-4-like [K10609]
* 108990252: cullin-4-like [K10609]
* 108986907: DNA damage-binding protein 1 [K10610]
* 109002051: protein DAMAGED DNA-BINDING 2 [K10140]
* 109009014: protein DAMAGED DNA-BINDING 2-like [K10140]
* 108988190: DNA repair protein RAD4 [K10838]
* 108985792: ubiquitin receptor RAD23b-like [K10839]
* 108987071: ubiquitin receptor RAD23d-like [K10839]
* 108987083: ubiquitin receptor RAD23c-like [K10839]
* 108988169: ubiquitin receptor RAD23c-like [K10839]
* 109012385: WD repeat-containing protein ATCSA-1-like isoform X1 [K10570]
* 108995956: protein CHROMATIN REMODELING 8 [K10841]
* 109010368: UV-stimulated scaffold protein [K23720]
* 108980769: DNA-directed RNA polymerase II subunit RPB1 [K03006; EC 2.7.7.6]
* 109016614: DNA-directed RNA polymerase II subunit RPB1 [K03006; EC 2.7.7.6]
* 108990620: DNA-directed RNA polymerase II subunit RPB2 [K03010; EC 2.7.7.6]
* 109013568: DNA-directed RNA polymerases II, IV and V subunit 3-like [K03011]
* 108989110: DNA-directed RNA polymerase II subunit 4 [K03012]
* 109003632: DNA-directed RNA polymerases IV and V subunit 4-like isoform X1 [K03012]
* 108986744: DNA-directed RNA polymerases II and IV subunit 5A-like [K03013]
* 108988391: DNA-directed RNA polymerase V subunit 5A-like [K03013]
* 108997575: DNA-directed RNA polymerases II and IV subunit 5A-like [K03013]
* 108999340: DNA-directed RNA polymerase V subunit 5A-like isoform X1 [K03013]
* 109012116: DNA-directed RNA polymerases II, IV and V subunit 6A-like [K03014]
* 109017848: DNA-directed RNA polymerase II subunit RPB7 [K03015]
* 108980886: DNA-directed RNA polymerases II and V subunit 8A-like [K03016]
* 109013258: DNA-directed RNA polymerases II, IV and V subunit 8B-like [K03016]
* 108984163: DNA-directed RNA polymerases II, IV and V subunit 9A-like [K03017]
* 108994698: DNA-directed RNA polymerases II, IV and V subunit 9B [K03017]
* 108979072: DNA-directed RNA polymerases I, II, and III subunit RPABC5 [K03007]
* 108986757: DNA-directed RNA polymerases I, II, and III subunit RPABC5 [K03007]
* 108995861: DNA-directed RNA polymerases II, IV and V subunit 12 [K03009]
* 109012212: DNA-directed RNA polymerases II, IV and V subunit 12 [K03009]
* 108983948: DNA-directed RNA polymerases II, IV and V subunit 11-like [K03008]
* 108988226: DNA-directed RNA polymerases II, IV and V subunit 11 isoform X2 [K03008]
* 109003593: cyclin-dependent kinase D-3-like [K02202; EC 2.7.11.22, 2.7.11.23]
* 109020969: cyclin-dependent kinase D-3-like isoform X1 [K02202; EC 2.7.11.22, 2.7.11.23]
* 108993247: uncharacterized protein LOC108993247 isoform X1 [K10842]
* 109009746: cyclin-H1-1 isoform X1 [K06634]
* 108997443: general transcription and DNA repair factor IIH helicase subunit XPB1 [K10843; EC 5.6.2.4]
* 108986111: general transcription and DNA repair factor IIH helicase subunit XPD [K10844; EC 5.6.2.3]
* 109010990: general transcription and DNA repair factor IIH subunit TFB5 [K10845]
* 108985777: general transcription and DNA repair factor IIH subunit TFB1-3-like isoform X1 [K03141]
* 108990087: general transcription factor IIH subunit 2 [K03142]
* 108988327: general transcription and DNA repair factor IIH subunit TFB4 isoform X1 [K03143]
* 108990627: general transcription and DNA repair factor IIH subunit TFB2 [K03144]
* 108997079: DNA repair protein UVH3 isoform X1 [K10846]
* 108994160: replication protein
* 109004017: replication protein
* 109008783: replication protein
* 108998915: replication protein
* 109013050: replication protein
* 118349250: replication protein
* 108985695: replication protein
* 109007378: replication protein
* 109003372: DNA repair endonuclease UVH1 [K10848; EC 3.1.-.-]
* 109008161: DNA excision repair protein ERCC-1-like isoform X2 [K10849]
* 108996361: DNA polymerase delta catalytic subunit isoform X1 [K02327; EC 2.7.7.7]
* 109020747: DNA polymerase delta small subunit-like [K02328]
* 109004847: nucleolar and coiled-body phosphoprotein 1 [K03504]
* 108996617: DNA polymerase delta subunit 4 [K03505]
* 109008755: DNA polymerase epsilon catalytic subunit A-like [K02324; EC 2.7.7.7]
* 109012089: DNA polymerase epsilon subunit [K02325; EC 2.7.7.7]
* 108983738: DNA polymerase epsilon subunit 3 [K02326; EC 2.7.7.7]
* 108991783: proliferating cell nuclear antigen-like [K04802]
* 109003774: proliferating cell nuclear antigen-like [K04802]
* 109007405: proliferating cell nuclear antigen [K04802]
* 108995412: replication factor

Name of this pathway: Nucleotide excision repair - Juglans regia (English walnut)
KEGG pathway jre03420
Class: Genetic Information Processing > Replication and repair
